Organism: Williamsia limnetica. Proteins placed by automatic annotation (unreviewed entries).

Other members. Genes: DFR67_10951 (A0A318RK55)

Pathway: trehalose biosynthesis (glycan biosynthesis) in Williamsia limnetica.
